Cell wall organisation > lignin > monolignol glycosylation and deglycosylation
Oryza sativa Kitaake, MapMan bin assignment (PLAZA 5.0)

Identifier: 21.6.3
Parent bin: Cell wall organisation > lignin
Child terms with annotated genes: Cell wall organisation > lignin > monolignol glycosylation and deglycosylation > coniferin beta-glucosidase (4)

Cell wall organisation > lignin > monolignol glycosylation and deglycosylation > coniferin beta-glucosidase (4):
OsKitaake04g195100, OsKitaake04g195300, OsKitaake04g195400, OsKitaake04g195500
